Pathway: Citrate cycle (TCA cycle) - Mycobacterium florentinum
KEGG pathway mfj00020
Organism: Mycobacterium florentinum (Prokaryotes > Bacteria > Actinomycetota > Mycobacterium)
Genes are placed on KEGG's reference pathway by orthology. The organism may not use every step.
Class: Metabolism > Carbohydrate metabolism

[Citrate cycle (TCA cycle, Krebs cycle) (module M00009, complete in this genome)]
(1) Acetyl-CoA + Oxaloacetate <=> Citrate. Citrate + CoA <=> Acetyl-CoA + H2O + Oxaloacetate (R00351, EC 2.3.3.1, 2.3.3.5). Catalysed by citrate synthase: citA (MFLOJ_44610), gltA2 (MFLOJ_44630), prpC (MFLOJ_47770).
(2) Citrate <=> Isocitrate. Citrate <=> cis-Aconitate + H2O (R01325, EC 4.2.1.3). Catalysed by aconitate hydratase: acn (MFLOJ_11140). Then: Isocitrate <=> cis-Aconitate + H2O (R01900, EC 4.2.1.3). Catalysed by aconitate hydratase: acn. Alternatively: Citrate <=> Isocitrate (R01324, EC 4.2.1.3). Catalysed by aconitate hydratase: acn.
(3) Isocitrate => 2-Oxoglutarate. Isocitrate + NADP+ <=> Oxalosuccinate + NADPH + H+ (R01899, EC 1.1.1.42). Catalysed by isocitrate dehydrogenase: icd (MFLOJ_23000), icd2 (MFLOJ_23010). Then: Oxalosuccinate <=> 2-Oxoglutarate + CO2 (R00268, EC 1.1.1.42). Catalysed by isocitrate dehydrogenase: icd, icd2. Alternatively: Isocitrate + NADP+ <=> 2-Oxoglutarate + CO2 + NADPH + H+ (R00267, EC 1.1.1.42). Catalysed by isocitrate dehydrogenase: icd, icd2.
(4) 2-Oxoglutarate + Enzyme N6-(lipoyl)lysine => [Dihydrolipoyllysine-residue succinyltransferase] S-succinyldihydrolipoyllysine. 2-Oxoglutarate + Thiamin diphosphate <=> 3-Carboxy-1-hydroxypropyl-ThPP + CO2 (R00621, EC 1.2.4.2). Catalysed by multifunctional 2-oxoglutarate metabolism enzyme: kgd (MFLOJ_49090). Then: 3-Carboxy-1-hydroxypropyl-ThPP + Enzyme N6-(lipoyl)lysine <=> [Dihydrolipoyllysine-residue succinyltransferase] S-succinyldihydrolipoyllysine + Thiamin diphosphate (R03316, EC 1.2.4.2). Catalysed by multifunctional 2-oxoglutarate metabolism enzyme: kgd. Alternatively: 2-Oxoglutarate + Enzyme N6-(lipoyl)lysine <=> [Dihydrolipoyllysine-residue succinyltransferase] S-succinyldihydrolipoyllysine + CO2 (R01700, EC 1.2.4.2). Catalysed by multifunctional 2-oxoglutarate metabolism enzyme: kgd.
(5) [Dihydrolipoyllysine-residue succinyltransferase] S-succinyldihydrolipoyllysine <=> Succinyl-CoA + Enzyme N6-(dihydrolipoyl)lysine. Succinyl-CoA + Enzyme N6-(dihydrolipoyl)lysine <=> CoA + [Dihydrolipoyllysine-residue succinyltransferase] S-succinyldihydrolipoyllysine (R02570, EC 2.3.1.61). Catalysed by multifunctional 2-oxoglutarate metabolism enzyme: kgd.
(6) Enzyme N6-(dihydrolipoyl)lysine <=> Enzyme N6-(lipoyl)lysine. Enzyme N6-(dihydrolipoyl)lysine + NAD+ <=> Enzyme N6-(lipoyl)lysine + NADH + H+ (R07618, EC 1.8.1.4). Catalysed by dihydrolipoyl dehydrogenase: lpd (MFLOJ_27910).
Alternative to steps 4-5: 2-Oxoglutarate <=> Succinyl-CoA. 2 Reduced ferredoxin + Succinyl-CoA + CO2 + 2 H+ <=> 2 Oxidized ferredoxin + 2-Oxoglutarate + CoA (R01197, EC 1.2.7.11, 1.2.7.3). Catalysed by 2-oxoglutarate/2-oxoacid ferredoxin oxidoreductase subunit alpha: MFLOJ_52250; 2-oxoglutarate/2-oxoacid ferredoxin oxidoreductase subunit beta: korB (MFLOJ_52260).
(7) Succinyl-CoA <=> Succinate. ATP + Succinate + CoA <=> ADP + Orthophosphate + Succinyl-CoA (R00405, EC 6.2.1.5). Catalysed by succinyl-CoA synthetase alpha subunit: sucD (MFLOJ_45690); succinyl-CoA synthetase beta subunit: sucC (MFLOJ_45680).
(8) Succinate <=> Fumarate. Quinone + Succinate <=> Hydroquinone + Fumarate (R02164, EC 1.3.5.1). Catalysed by succinate dehydrogenase flavoprotein subunit: sdhA (MFLOJ_22800), MFLOJ_30560; succinate dehydrogenase iron-sulfur subunit: sdhB (MFLOJ_22810), MFLOJ_30570; succinate dehydrogenase cytochrome b subunit: sdhC (MFLOJ_22780); succinate dehydrogenase membrane anchor subunit: sdhD (MFLOJ_22790).
(9) Fumarate <=> (S)-Malate. (S)-Malate <=> Fumarate + H2O (R01082, EC 4.2.1.2). Catalysed by fumarate hydratase, class II: fumC (MFLOJ_47400).
(10) (S)-Malate => Oxaloacetate. (S)-Malate + NAD+ <=> Oxaloacetate + NADH + H+ (R00342, EC 1.1.1.37). Catalysed by malate dehydrogenase: mdh (MFLOJ_49040). Alternatively: (S)-Malate + Quinone <=> Oxaloacetate + Hydroquinone (R00361, EC 1.1.5.4). Catalysed by malate dehydrogenase (quinone): mqo (MFLOJ_15720).

[Pyruvate oxidation, pyruvate => acetyl-CoA (module M00307, complete in this genome)]
(1) Pyruvate + Thiamin diphosphate => 2-(alpha-Hydroxyethyl)thiamine diphosphate. Pyruvate + Thiamin diphosphate <=> 2-(alpha-Hydroxyethyl)thiamine diphosphate + CO2 (R00014, EC 1.2.4.1). Catalysed by pyruvate dehydrogenase E1 component: aceE (MFLOJ_00500).
(2) 2-(alpha-Hydroxyethyl)thiamine diphosphate + Enzyme N6-(lipoyl)lysine <=> [Dihydrolipoyllysine-residue acetyltransferase] S-acetyldihydrolipoyllysine + Thiamin diphosphate (R03270, EC 1.2.4.1). Catalysed by pyruvate dehydrogenase E1 component: aceE.
(3) [Dihydrolipoyllysine-residue acetyltransferase] S-acetyldihydrolipoyllysine <=> Acetyl-CoA + Enzyme N6-(dihydrolipoyl)lysine. Acetyl-CoA + Enzyme N6-(dihydrolipoyl)lysine <=> CoA + [Dihydrolipoyllysine-residue acetyltransferase] S-acetyldihydrolipoyllysine (R02569, EC 2.3.1.12). Catalysed by pyruvate dehydrogenase E2 component (dihydrolipoyllysine-residue acetyltransferase): MFLOJ_01020.
Alternative to steps 1-3: Pyruvate => Acetyl-CoA. Pyruvate + CoA + NAD+ <=> Acetyl-CoA + CO2 + NADH + H+ (R00209, EC 1.2.1.104). Catalysed by pyruvate dehydrogenase E1 component: aceE; dihydrolipoyl dehydrogenase: lpd; pyruvate dehydrogenase E2 component (dihydrolipoyllysine-residue acetyltransferase): MFLOJ_01020. Alternatively: 2 Reduced ferredoxin + Acetyl-CoA + CO2 + 2 H+ <=> 2 Oxidized ferredoxin + Pyruvate + CoA (R01196, EC 1.2.7.11). Catalysed by 2-oxoglutarate/2-oxoacid ferredoxin oxidoreductase subunit alpha: MFLOJ_52250; 2-oxoglutarate/2-oxoacid ferredoxin oxidoreductase subunit beta: korB.
(4) Enzyme N6-(dihydrolipoyl)lysine <=> Enzyme N6-(lipoyl)lysine. Reaction R07618 (lpd), as in step 6 of module M00009.

[Further reactions]
Oxaloacetate => Phosphoenolpyruvate. GTP + Oxaloacetate <=> GDP + Phosphoenolpyruvate + CO2 (R00431, EC 4.1.1.32). Catalysed by phosphoenolpyruvate carboxykinase (GTP): pckG (MFLOJ_31150).
Oxaloacetate => Phosphoenolpyruvate. ITP + Oxaloacetate <=> IDP + Phosphoenolpyruvate + CO2 (R00726, EC 4.1.1.32). Catalysed by phosphoenolpyruvate carboxykinase (GTP): pckG.
Pyruvate => Oxaloacetate. ATP + Pyruvate + HCO3- <=> ADP + Orthophosphate + Oxaloacetate (R00344, EC 6.4.1.1). Catalysed by pyruvate carboxylase: pca (MFLOJ_16950).

[Modules complete in this genome]
Citrate cycle, first carbon oxidation, oxaloacetate => 2-oxoglutarate (M00010)
Citrate cycle, second carbon oxidation, 2-oxoglutarate => oxaloacetate (M00011)
Gluconeogenesis, oxaloacetate => fructose-6P (M00003)
Citrate cycle (TCA cycle, Krebs cycle) (M00009)
Pyruvate oxidation, pyruvate => acetyl-CoA (M00307)
Methylcitrate cycle (M00982)
